A KEGG organism pathway
Organism: Yersinia kristensenii (Prokaryotes > Bacteria > Enterobacteria > Yersinia)
Genes are placed on KEGG's reference pathway by orthology. The organism may not use every step.

Reactions:
* L-Selenocysteine => L-Alanine + Hydrogen selenide. L-Selenocysteine + Reduced acceptor <=> Hydrogen selenide + L-Alanine + Acceptor (R03599, EC 4.4.1.16). Catalysed by cysteine desulfurase / selenocysteine lyase: sufS (HRD70_14800), HRD70_18025.
* Hydrogen selenide => Selenophosphoric acid. ATP + Hydrogen selenide + H2O <=> AMP + Selenophosphoric acid + Orthophosphate (R03595, EC 2.7.9.3). Catalysed by selenide, water dikinase: selD (HRD70_16115).
* L-Seryl-tRNA(Sec) + Selenophosphoric acid => L-Selenocysteinyl-tRNA(Sec). L-Seryl-tRNA(Sec) + Selenophosphoric acid <=> L-Selenocysteinyl-tRNA(Sec) + Orthophosphate (R08219, EC 2.9.1.1). Catalysed by L-seryl-tRNA(Ser) seleniumtransferase: HRD70_02170, HRD70_04025.
* Selenate => Adenylyl selenate. ATP + Selenate <=> Diphosphate + Adenylyl selenate (R04929, EC 2.7.7.4). Catalysed by sulfate adenylyltransferase subunit 1: cysN (HRD70_08705); sulfate adenylyltransferase subunit 2: cysD (HRD70_08700).
* Se-Methyl-L-selenocysteine => Methaneselenol. Se-Methyl-L-selenocysteine + H2O <=> Pyruvate + Ammonia + Methaneselenol (R09366, EC 4.4.1.1). Catalysed by cystathionine gamma-lyase: HRD70_12280.
* L-Selenocysteine => L-Selenocystathionine. O-Phosphorylhomoserine + L-Selenocysteine <=> L-Selenocystathionine + Orthophosphate (R04944, EC 2.5.1.48). Catalysed by cystathionine gamma-synthase: metB (HRD70_05070).
* L-Selenocystathionine => Selenohomocysteine. L-Selenocystathionine + H2O <=> Selenohomocysteine + Ammonia + Pyruvate (R04941, EC 4.4.1.13). Catalysed by cysteine-S-conjugate beta-lyase: metC (HRD70_01455); cysteine-S-conjugate beta-lyase: HRD70_15575.
* Selenohomocysteine => L-Selenomethionine. Selenohomocysteine + 5-Methyltetrahydropteroyltri-L-glutamate <=> L-Selenomethionine + Tetrahydropteroyltri-L-glutamate (R09365, EC 2.1.1.13, 2.1.1.14). Catalysed by 5-methyltetrahydrofolate--homocysteine methyltransferase: metH (HRD70_02580); 5-methyltetrahydropteroyltriglutamate--homocysteine methyltransferase: metE (HRD70_05810).
* L-Selenomethionine => Methaneselenol. L-Selenomethionine + H2O <=> Methaneselenol + Ammonia + 2-Oxobutanoate (R04770, EC 4.4.1.1, 4.4.1.11). Catalysed by cystathionine gamma-lyase: HRD70_12280; methionine-gamma-lyase: HRD70_08655.
* L-Selenomethionine => Selenomethionyl-tRNA(Met). ATP + L-Selenomethionine + tRNA(Met) <=> AMP + Diphosphate + Selenomethionyl-tRNA(Met) (R04773, EC 6.1.1.10). Catalysed by methionyl-tRNA synthetase: metG (HRD70_18890).
* L-Selenocysteine => L-Selenocystathionine. O-Succinyl-L-homoserine + L-Selenocysteine <=> L-Selenocystathionine + Succinate (R04946, EC 2.5.1.48). Catalysed by cystathionine gamma-synthase: metB.
* Selenite => Hydrogen selenide. Hydrogen selenide + 3 NADP+ + 3 H2O <=> Selenite + 3 NADPH + 5 H+ (R03596, EC 1.8.1.9). Catalysed by thioredoxin reductase (NADPH): trxB (HRD70_12505).
* Methylselenic acid => Methaneselenol. 2 NADPH + 2 H+ + Methylselenic acid <=> 2 NADP+ + 2 H2O + Methaneselenol (R09372, EC 1.8.1.9). Catalysed by thioredoxin reductase (NADPH): trxB.

This pathway is Selenocompound metabolism - Yersinia kristensenii.
KEGG pathway yki00450
Class: Metabolism > Metabolism of other amino acids
